Protoporphyrin-IX biosynthesis in Aspergillus avenaceus

Class: Porphyrin-containing compound metabolism. Proteins placed by automatic annotation (unreviewed entries).

Sub-pathway: 5-aminolevulinate from glycine
Step 1 of 1: 5-aminolevulinate synthase (EC 2.3.1.37). Genes: BDV25DRAFT_163350 (A0A5N6TI41)
  succinyl-CoA + glycine + H(+) = 5-aminolevulinate + CO2 + CoA [RHEA:12921]

Sub-pathway: coproporphyrinogen-III from 5-aminolevulinate
Step 1 of 4: porphobilinogen synthase (EC 4.2.1.24). Genes: BDV25DRAFT_161084 (A0A5N6TLV8)
  2 5-aminolevulinate = porphobilinogen + 2 H2O + H(+) [RHEA:24064]
Step 2 of 4: hydroxymethylbilane synthase (EC 2.5.1.61). Genes: BDV25DRAFT_4001 (A0A5N6TSH1)
  4 porphobilinogen + H2O = hydroxymethylbilane + 4 NH4(+) [RHEA:13185]
Step 4 of 4: uroporphyrinogen decarboxylase (EC 4.1.1.37). Genes: BDV25DRAFT_159929 (A0A5N6TMQ9)
  uroporphyrinogen III + 4 H(+) = coproporphyrinogen III + 4 CO2 [RHEA:19865]
  uroporphyrinogen I + 4 H(+) = coproporphyrinogen I + 4 CO2 [RHEA:31239]

Sub-pathway: protoporphyrin-IX from protoporphyrinogen-IX
Step 1 of 1: protoporphyrinogen oxidase (EC 1.3.3.4). Genes: BDV25DRAFT_23240 (A0A5N6TP52)
  protoporphyrinogen IX + 3 O2 = protoporphyrin IX + 3 H2O2 [RHEA:25576]

Not placed at a step:
Other members. Genes: BDV25DRAFT_164357 (A0A5N6TGW9), BDV25DRAFT_151709 (A0A5N6U1F8)
